Nucleotide catabolism

Organism: Canis familiaris
Source: Reactome R-CFA-8956319; GO: nucleobase-containing small molecule catabolic process (GO:0034656)

Inferred computationally, by protein orthology, from the curated human pathway; names of forms and residue numbers follow that pathway's proteins.

Evidence (PubMed): 3090932, 4620886, 10989446

Parent pathway: Nucleotide metabolism
Child pathways:
- Phosphate bond hydrolysis by NTPDase proteins
- Pyrimidine catabolism
- Purine catabolism

Steps:

1. SAMHD1:Zn2+ tetramer hydrolyzes dNTP to nucleoside and triphosphate
H2O + dNTP(4-) -> 2'-deoxynucleoside + H+ + PPPi
Compartment: nucleoplasm
Catalysed by: SAMHD1:Zn2+ tetramer, triphosphoric monoester hydrolase activity (EC 3.1.5)
Activators (+): dGTP
Where:
  dNTP(4-) = 2'-deoxyribonucleoside 5'-triphosphate(4-)
  2'-deoxynucleoside = 2'-deoxyribonucleoside
  PPPi = triphosphate(5-)
  SAMHD1:Zn2+ tetramer = complex of 4 SAMHD1, 4 Zn2+
Evidence (PubMed): 19525956, 23858451, 24217394, 22069334, 23426366, 22056990

Participating genes (sub-pathways included) (32): ADPRM, DNPH1, DPYD, DPYS, ENTPD1, ENTPD2, ENTPD3, ENTPD4, ENTPD5, ENTPD6, ENTPD7, ENTPD8, GDA, ITPA, NT5C, NT5C1A, NT5C1B, NT5C2, NT5C3A, NT5E, NT5M, NUDT1, NUDT15, NUDT16, NUDT18, NUDT5, NUDT9, PNP, SAMHD1, UPB1, UPP1, XDH